Organism: Immundisolibacter cernigliae. Proteins placed by automatic annotation (unreviewed entries).

Sub-pathway: 2-amino-4-hydroxy-6-hydroxymethyl-7,8-dihydropteridine diphosphate from 7,8-dihydroneopterin triphosphate
Step 3 of 4: dihydroneopterin aldolase (EC 4.1.2.25). Genes: PG2T_05355 (A0A1B1YSL9)
  7,8-dihydroneopterin = 6-hydroxymethyl-7,8-dihydropterin + glycolaldehyde [RHEA:10540]

Sub-pathway: 7,8-dihydrofolate from 2-amino-4-hydroxy-6-hydroxymethyl-7,8-dihydropteridine diphosphate and 4-aminobenzoate
Step 2 of 2: tetrahydrofolate synthase (EC 6.3.2.17); dihydrofolate synthase (EC 6.3.2.12). Genes: PG2T_09270 (A0A1B1YXT0)
  (6S)-5,6,7,8-tetrahydrofolyl-(gamma-L-Glu)(n) + L-glutamate + ATP = (6S)-5,6,7,8-tetrahydrofolyl-(gamma-L-Glu)(n+1) + ADP + phosphate + H(+) [RHEA:10580]
  7,8-dihydropteroate + L-glutamate + ATP = 7,8-dihydrofolate + ADP + phosphate + H(+) [RHEA:23584]
  10-formyltetrahydrofolyl-(gamma-L-Glu)(n) + L-glutamate + ATP = 10-formyltetrahydrofolyl-(gamma-L-Glu)(n+1) + ADP + phosphate + H(+) [RHEA:51904]
  (6R)-5,10-methylenetetrahydrofolyl-(gamma-L-Glu)(n) + L-glutamate + ATP = (6R)-5,10-methylenetetrahydrofolyl-(gamma-L-Glu)(n+1) + ADP + phosphate + H(+) [RHEA:51912]

Sub-pathway: 5,6,7,8-tetrahydrofolate from 7,8-dihydrofolate
Step 1 of 1: dihydrofolate reductase (EC 1.5.1.3). Genes: PG2T_05205 (A0A1B1YSG5)
  (6S)-5,6,7,8-tetrahydrofolate + NADP(+) = 7,8-dihydrofolate + NADPH + H(+) [RHEA:15009]

Not placed at a step:
Other members. Genes: PG2T_09540 (A0A1B1YUE2)

Pathway: tetrahydrofolate biosynthesis (cofactor biosynthesis) in Immundisolibacter cernigliae.
